Xylene degradation - Amycolatopsis orientalis
KEGG pathway aori00622
Organism: Amycolatopsis orientalis (Prokaryotes > Bacteria > Actinomycetota > Amycolatopsis)
Derived from the reference map by orthology, which does not show that the pathway is active here.
Class: Metabolism > Xenobiotics biodegradation and metabolism

Reactions:
- p-Tolualdehyde => Toluate. p-Tolualdehyde + NADP+ + H2O <=> Toluate + NADPH + H+ (R05289, EC 1.2.1.28). Catalysed by benzaldehyde dehydrogenase (NAD): SD37_36625.
- 2-Methylbenzaldehyde => o-Toluate. 2-Methylbenzaldehyde + NADP+ + H2O <=> o-Toluate + NADPH + H+ (R05663, EC 1.2.1.28). Catalysed by benzaldehyde dehydrogenase (NAD): SD37_36625.
- 3-Methylbenzaldehyde => m-Methylbenzoate. 3-Methylbenzaldehyde + NADP+ + H2O <=> m-Methylbenzoate + NADPH + H+ (R05664, EC 1.2.1.28). Catalysed by benzaldehyde dehydrogenase (NAD): SD37_36625.
- 2-Hydroxy-2,4-pentadienoate => 4-Hydroxy-2-oxopentanoate. 2-Hydroxy-2,4-pentadienoate + H2O <=> 4-Hydroxy-2-oxopentanoate (R02601, EC 4.2.1.80). Catalysed by 2-keto-4-pentenoate hydratase: SD37_03450.
- 4-Hydroxy-2-oxopentanoate => Pyruvate + Acetaldehyde. Acetaldehyde + Pyruvate <=> 4-Hydroxy-2-oxopentanoate (R00750, EC 4.1.3.39). Catalysed by 4-hydroxy 2-oxovalerate aldolase: SD37_09820, SD37_18940.
- Acetaldehyde <=> Acetyl-CoA. Acetaldehyde + CoA + NAD+ <=> Acetyl-CoA + NADH + H+ (R00228, EC 1.2.1.10). Catalysed by acetaldehyde dehydrogenase: SD37_18935.
- 2-Hydroxy-5-methyl-cis,cis-muconate <=> 2-Oxo-5-methyl-cis-muconate (R05389, EC 5.3.2.6). Catalysed by 4-oxalocrotonate tautomerase: SD37_02400.
- 2-Oxo-5-methyl-cis-muconate => 2-Hydroxy-cis-hex-2,4-dienoate. 2-Oxo-5-methyl-cis-muconate <=> 2-Hydroxy-cis-hex-2,4-dienoate + CO2 (R05374, EC 4.1.1.77). Catalysed by 2-oxo-3-hexenedioate decarboxylase: SD37_03455.
